A KEGG organism pathway
Organism: Enterobacter chengduensis (Prokaryotes > Bacteria > Enterobacteria > Enterobacter)
The steps and any description are KEGG's general ones. This genome's genes are matched to them by orthology.

Reactions:
* L-Methionine => S-Adenosyl-L-methionine. Orthophosphate + Diphosphate + S-Adenosyl-L-methionine <=> ATP + L-Methionine + H2O (R00177, EC 2.5.1.6). Catalysed by S-adenosylmethionine synthetase: metK (FY206_20475).
* cis-beta-D-Glucosyl-2-hydroxycinnamate => cis-2-Hydroxycinnamate. cis-beta-D-Glucosyl-2-hydroxycinnamate + H2O <=> cis-2-Hydroxycinnamate + D-Glucose (R04998, EC 3.2.1.21). Catalysed by beta-glucosidase: bglX (FY206_16585).
* 3-Dehydroshikimate => 3,5-Dehydroshikimate. 3-Dehydroshikimate + NADP+ <=> 3,5-Dehydroshikimate + NADPH + H+ (R12885, EC 1.1.1.25). Catalysed by shikimate dehydrogenase: aroE (FY206_22290).

This pathway is Biosynthesis of various plant secondary metabolites - Enterobacter chengduensis.
KEGG pathway echg00999
Class: Metabolism > Biosynthesis of other secondary metabolites
